Pathway: Lysine biosynthesis - eko
KEGG pathway eko00300
Organism: eko
Projected from a reference pathway through KEGG orthologs, so not all of it need apply to this organism.
Class: Metabolism > Amino acid metabolism

[Lysine biosynthesis, succinyl-DAP pathway, aspartate => lysine (module M00016, complete in this genome)]
1) L-Aspartate => 4-Phospho-L-aspartate. ATP + L-Aspartate <=> ADP + 4-Phospho-L-aspartate (R00480, EC 2.7.2.4). Catalysed by aspartate kinase: EKO11_4298; bifunctional aspartokinase / homoserine dehydrogenase 1: EKO11_3910; bifunctional aspartokinase / homoserine dehydrogenase 2: EKO11_4371.
2) 4-Phospho-L-aspartate => L-Aspartate 4-semialdehyde. L-Aspartate 4-semialdehyde + Orthophosphate + NADP+ <=> 4-Phospho-L-aspartate + NADPH + H+ (R02291, EC 1.2.1.11). Catalysed by aspartate-semialdehyde dehydrogenase: EKO11_0308.
3) L-Aspartate 4-semialdehyde => (2S,4S)-4-Hydroxy-2,3,4,5-tetrahydrodipicolinate. L-Aspartate 4-semialdehyde + Pyruvate <=> (2S,4S)-4-Hydroxy-2,3,4,5-tetrahydrodipicolinate + H2O (R10147, EC 4.3.3.7). Catalysed by 4-hydroxy-tetrahydrodipicolinate synthase: EKO11_1256.
4) (2S,4S)-4-Hydroxy-2,3,4,5-tetrahydrodipicolinate => 2,3,4,5-Tetrahydrodipicolinate. 2,3,4,5-Tetrahydrodipicolinate + NAD+ + H2O <=> (2S,4S)-4-Hydroxy-2,3,4,5-tetrahydrodipicolinate + NADH + H+ (R04198, EC 1.17.1.8). Catalysed by 4-hydroxy-tetrahydrodipicolinate reductase: EKO11_3882. Alternatively: 2,3,4,5-Tetrahydrodipicolinate + NADP+ + H2O <=> (2S,4S)-4-Hydroxy-2,3,4,5-tetrahydrodipicolinate + NADPH + H+ (R04199, EC 1.17.1.8). Catalysed by 4-hydroxy-tetrahydrodipicolinate reductase: EKO11_3882.
5) 2,3,4,5-Tetrahydrodipicolinate => N-Succinyl-2-L-amino-6-oxoheptanedioate. Succinyl-CoA + 2,3,4,5-Tetrahydrodipicolinate + H2O <=> CoA + N-Succinyl-2-L-amino-6-oxoheptanedioate (R04365, EC 2.3.1.117). Catalysed by 2,3,4,5-tetrahydropyridine-2,6-dicarboxylate N-succinyltransferase: EKO11_3752.
6) N-Succinyl-2-L-amino-6-oxoheptanedioate <=> N-Succinyl-LL-2,6-diaminoheptanedioate. N-Succinyl-LL-2,6-diaminoheptanedioate + 2-Oxoglutarate <=> N-Succinyl-2-L-amino-6-oxoheptanedioate + L-Glutamate (R04475, EC 2.6.1.17). Catalysed by acetylornithine/N-succinyldiaminopimelate aminotransferase: EKO11_0385.
7) N-Succinyl-LL-2,6-diaminoheptanedioate => LL-2,6-Diaminoheptanedioate. N-Succinyl-LL-2,6-diaminoheptanedioate + H2O <=> Succinate + LL-2,6-Diaminoheptanedioate (R02734, EC 3.5.1.18). Catalysed by succinyl-diaminopimelate desuccinylase: EKO11_1266.
8) LL-2,6-Diaminoheptanedioate <=> meso-2,6-Diaminoheptanedioate (R02735, EC 5.1.1.7). Catalysed by diaminopimelate epimerase: EKO11_4549.
9) meso-2,6-Diaminoheptanedioate => L-Lysine. meso-2,6-Diaminoheptanedioate <=> L-Lysine + CO2 (R00451, EC 4.1.1.20). Catalysed by diaminopimelate decarboxylase: EKO11_0902.

[Further reactions]
  meso-2,6-Diaminoheptanedioate => UDP-N-acetylmuramoyl-L-alanyl-gamma-D-glutamyl-meso-2,6-diaminopimelate. ATP + UDP-N-acetylmuramoyl-L-alanyl-D-glutamate + meso-2,6-Diaminoheptanedioate <=> ADP + Orthophosphate + UDP-N-acetylmuramoyl-L-alanyl-gamma-D-glutamyl-meso-2,6-diaminopimelate (R02788, EC 6.3.2.13). Catalysed by UDP-N-acetylmuramoyl-L-alanyl-D-glutamate--2,6-diaminopimelate ligase: EKO11_3829.
  UDP-N-acetylmuramoyl-L-alanyl-gamma-D-glutamyl-meso-2,6-diaminopimelate => UDP-N-acetylmuramoyl-L-alanyl-D-glutamyl-6-carboxy-L-lysyl-D-alanyl-D-alanine. ATP + UDP-N-acetylmuramoyl-L-alanyl-gamma-D-glutamyl-meso-2,6-diaminopimelate + D-Alanyl-D-alanine <=> ADP + Orthophosphate + UDP-N-acetylmuramoyl-L-alanyl-D-glutamyl-6-carboxy-L-lysyl-D-alanyl-D-alanine (R04617, EC 6.3.2.10). Catalysed by UDP-N-acetylmuramoyl-tripeptide--D-alanyl-D-alanine ligase: EKO11_3828.
  L-Homoserine <=> L-Aspartate 4-semialdehyde. L-Homoserine + NAD+ <=> L-Aspartate 4-semialdehyde + NADH + H+ (R01773, EC 1.1.1.3). Catalysed by bifunctional aspartokinase / homoserine dehydrogenase 1: EKO11_3910; bifunctional aspartokinase / homoserine dehydrogenase 2: EKO11_4371.
  L-Homoserine <=> L-Aspartate 4-semialdehyde. L-Homoserine + NADP+ <=> L-Aspartate 4-semialdehyde + NADPH + H+ (R01775, EC 1.1.1.3). Catalysed by bifunctional aspartokinase / homoserine dehydrogenase 1: EKO11_3910; bifunctional aspartokinase / homoserine dehydrogenase 2: EKO11_4371.

[Modules complete in this genome]
  Lysine biosynthesis, succinyl-DAP pathway, aspartate => lysine (M00016)
